Riboflavin biosynthesis in Hyphomonas johnsonii MHS-2

Class: Cofactor biosynthesis. Proteins placed by automatic annotation (unreviewed entries).

Sub-pathway: 2-hydroxy-3-oxobutyl phosphate from D-ribulose 5-phosphate
Step 1 of 1: 3,4-dihydroxy-2-butanone-4-phosphate synthase (EC 4.1.99.12). Genes: ribB (HJO_04480, A0A059FVB2)
  D-ribulose 5-phosphate = (2S)-2-hydroxy-3-oxobutyl phosphate + formate + H(+) [RHEA:18457]

Sub-pathway: riboflavin from 2-hydroxy-3-oxobutyl phosphate and 5-amino-6-(D-ribitylamino)uracil
Step 1 of 2: 6,7-dimethyl-8-ribityllumazine synthase (EC 2.5.1.78). Genes: ribH (HJO_04485, A0A059FV90)
  (2S)-2-hydroxy-3-oxobutyl phosphate + 5-amino-6-(D-ribitylamino)uracil = 6,7-dimethyl-8-(1-D-ribityl)lumazine + phosphate + 2 H2O + H(+) [RHEA:26152]

Not placed at a step:
Other members. Genes: HJO_04470 (A0A059FVI5)
